RNA processing > RNA modification > tRNA maturation > tRNA methylation > tRNA cytidine-methyltransferase (TRM4)
Oryza sativa Japonica Group, MapMan bin assignment (MapMan store resource 541)

Identifier: 16.2.4.12.9
Parent bin: RNA processing > RNA modification > tRNA maturation > tRNA methylation

Genes assigned to this bin (2):
- LOC4345871 (uncharacterized LOC4345871)
- LOC4347343 (uncharacterized LOC4347343)
